DTTP biosynthesis in Vreelandella populi

Class: Pyrimidine metabolism. Proteins placed by automatic annotation (unreviewed entries).

Member: thymidylate synthase (EC 2.1.1.45). Genes: thyA (ELY37_08510, A0A3S0YDB3)
  dUMP + (6R)-5,10-methylene-5,6,7,8-tetrahydrofolate = 7,8-dihydrofolate + dTMP [RHEA:12104]
